Organism: Hafnia paralvei. Proteins placed by automatic annotation (unreviewed entries).

Member: dTDP-4-amino-4,6-dideoxygalactose transaminase (EC 2.6.1.59). Genes: wecE (CJD50_18870, A0A2A2M808)
  dTDP-4-amino-4,6-dideoxy-alpha-D-galactose + 2-oxoglutarate = dTDP-4-dehydro-6-deoxy-alpha-D-glucose + L-glutamate [RHEA:10368]
Member: UDP-N-acetylglucosamine 2-epimerase (non-hydrolyzing) (EC 5.1.3.14). Genes: wecB (CJD50_18850, A0A2A2M9D9)
  UDP-N-acetyl-alpha-D-glucosamine = UDP-N-acetyl-alpha-D-mannosamine [RHEA:17213]
Member: UDP-N-acetyl-D-mannosamine dehydrogenase (EC 1.1.1.336). Genes: wecC (CJD50_18855, A0A2A2M7V8)
  UDP-N-acetyl-alpha-D-mannosamine + 2 NAD(+) + H2O = UDP-N-acetyl-alpha-D-mannosaminouronate + 2 NADH + 3 H(+) [RHEA:25780]
Member: UDP-N-acetylglucosamine--undecaprenyl-phosphate N-acetylglucosaminephosphotransferase (EC 2.7.8.33). Genes: wecA (CJD50_18840, A0A2A2M8V9)
  di-trans,octa-cis-undecaprenyl phosphate + UDP-N-acetyl-alpha-D-glucosamine = N-acetyl-alpha-D-glucosaminyl-di-trans,octa-cis-undecaprenyl diphosphate + UMP [RHEA:28090]
Member: lipopolysaccharide N-acetylmannosaminouronosyltransferase (EC 2.4.1.180). Genes: wecG (CJD50_18890, A0A2A2M883)
  UDP-N-acetyl-alpha-D-mannosaminouronate + N-acetyl-alpha-D-glucosaminyl-di-trans,octa-cis-undecaprenyl diphosphate = beta-D-ManNAcA-(1->4)-alpha-D-GlcNAc-di-trans,octa-cis-undecaprenyl diphosphate + UDP + H(+) [RHEA:28366]
Member: TDP-N-acetylfucosamine:lipid II N-acetylfucosaminyltransferase (EC 2.4.1.325). Genes: wecF (CJD50_18880, A0A2A2M8B2)
  beta-D-ManNAcA-(1->4)-alpha-D-GlcNAc-di-trans,octa-cis-undecaprenyl diphosphate + dTDP-4-acetamido-4,6-dideoxy-alpha-D-galactose = alpha-D-FucNAc4-(1->4)-beta-D-ManNAcA-(1->4)-D-GlcNAc-undecaprenyl diphosphate + dTDP + H(+) [RHEA:28759]
Member: dTDP-4-amino-4,6-dideoxy-D-galactose acyltransferase (EC 2.3.1.210). Genes: wecD (CJD50_18865, A0A2A2M8C4)
  dTDP-4-amino-4,6-dideoxy-alpha-D-galactose + acetyl-CoA = dTDP-4-acetamido-4,6-dideoxy-alpha-D-galactose + CoA + H(+) [RHEA:34443]
Other members. Genes: wzxE (CJD50_18875, A0A2A2M810), wzzE (CJD50_18845, A0A2A2M879), wzyE (CJD50_18885, A0A2A2M8L2), wecH (CJD50_12220, A0A2A2MCN1)

Pathway: enterobacterial common antigen biosynthesis (bacterial outer membrane biogenesis) in Hafnia paralvei.
